A KEGG organism pathway
Organism: Alkalicoccobacillus gibsonii (Prokaryotes > Bacteria > Bacilli > Alkalicoccobacillus)
Genes are placed on KEGG's reference pathway by orthology. The organism may not use every step.

Reaction sequence 1 (genes listed for only part of it):
(1) Phosphoenolpyruvate + D-Erythrose 4-phosphate => 2-Dehydro-3-deoxy-D-arabino-heptonate 7-phosphate. Phosphoenolpyruvate + D-Erythrose 4-phosphate + H2O <=> 2-Dehydro-3-deoxy-D-arabino-heptonate 7-phosphate + Orthophosphate (R01826, EC 2.5.1.54). Catalysed by 3-deoxy-7-phosphoheptulonate synthase / chorismate mutase: BGM20_08840.
(2) 2-Dehydro-3-deoxy-D-arabino-heptonate 7-phosphate => 3-Dehydroquinate. 2-Dehydro-3-deoxy-D-arabino-heptonate 7-phosphate <=> 3-Dehydroquinate + Orthophosphate (R03083, EC 4.2.3.4). Catalysed by 3-dehydroquinate synthase: BGM20_05065.
(3) 3-Dehydroquinate <=> 3-Dehydroshikimate. 3-Dehydroquinate <=> 3-Dehydroshikimate + H2O (R03084, EC 4.2.1.10). Catalysed by 3-dehydroquinate dehydratase I: BGM20_05265; 3-dehydroquinate dehydratase II: BGM20_05995.
(4) 3-Dehydroshikimate <=> Shikimate. Shikimate + NADP+ <=> 3-Dehydroshikimate + NADPH + H+ (R02413, EC 1.1.1.25). Catalysed by shikimate dehydrogenase: BGM20_06610.
(5) Shikimate => Shikimate 3-phosphate. Reaction R02412. No gene is listed for this step.
(6) Shikimate 3-phosphate <=> 5-O-(1-Carboxyvinyl)-3-phosphoshikimate. Phosphoenolpyruvate + Shikimate 3-phosphate <=> Orthophosphate + 5-O-(1-Carboxyvinyl)-3-phosphoshikimate (R03460, EC 2.5.1.19). Catalysed by 3-phosphoshikimate 1-carboxyvinyltransferase: BGM20_05015.
(7) 5-O-(1-Carboxyvinyl)-3-phosphoshikimate => Chorismate. 5-O-(1-Carboxyvinyl)-3-phosphoshikimate <=> Chorismate + Orthophosphate (R01714, EC 4.2.3.5). Catalysed by chorismate synthase: BGM20_05070.

Reaction sequence 2:
(1) Chorismate => Anthranilate. Chorismate + Ammonia <=> Anthranilate + Pyruvate + H2O (R00985, EC 4.1.3.27). Catalysed by anthranilate synthase component I: BGM20_05055. Alternatively: Chorismate + L-Glutamine <=> Anthranilate + Pyruvate + L-Glutamate (R00986, EC 4.1.3.27). Catalysed by anthranilate synthase component I: BGM20_05055.
(2) Anthranilate <=> N-(5-Phospho-D-ribosyl)anthranilate. N-(5-Phospho-D-ribosyl)anthranilate + Diphosphate <=> Anthranilate + 5-Phospho-alpha-D-ribose 1-diphosphate (R01073, EC 2.4.2.18). Catalysed by anthranilate phosphoribosyltransferase: BGM20_05050.
(3) N-(5-Phospho-D-ribosyl)anthranilate <=> 1-(2-Carboxyphenylamino)-1-deoxy-D-ribulose 5-phosphate (R03509, EC 5.3.1.24). Catalysed by phosphoribosylanthranilate isomerase: BGM20_05040.
(4) 1-(2-Carboxyphenylamino)-1-deoxy-D-ribulose 5-phosphate <=> Indoleglycerol phosphate. 1-(2-Carboxyphenylamino)-1-deoxy-D-ribulose 5-phosphate <=> Indoleglycerol phosphate + CO2 + H2O (R03508, EC 4.1.1.48). Catalysed by indole-3-glycerol phosphate synthase: BGM20_05045.
(5) Indoleglycerol phosphate <=> L-Tryptophan. L-Serine + Indoleglycerol phosphate <=> L-Tryptophan + D-Glyceraldehyde 3-phosphate + H2O (R02722, EC 4.2.1.20). Catalysed by tryptophan synthase alpha chain: BGM20_05030; tryptophan synthase beta chain: BGM20_05035.

Reaction sequence 3:
(1) Chorismate <=> Prephenate (R01715, EC 5.4.99.5). Catalysed by chorismate mutase: BGM20_05060; chorismate mutase: BGM20_07875; 3-deoxy-7-phosphoheptulonate synthase / chorismate mutase: BGM20_08840.
(2) Prephenate => Phenylpyruvate. Prephenate <=> Phenylpyruvate + H2O + CO2 (R01373, EC 4.2.1.51). Catalysed by prephenate dehydratase: BGM20_07870.
(3) Phenylpyruvate <=> L-Phenylalanine. L-Phenylalanine + 2-Oxoglutarate <=> Phenylpyruvate + L-Glutamate (R00694, EC 2.6.1.1, 2.6.1.9). Catalysed by aspartate aminotransferase: BGM20_04900; histidinol-phosphate aminotransferase: BGM20_05025; aspartate aminotransferase: BGM20_20065.

Reaction sequence 4:
(1) Chorismate <=> Prephenate. Reaction R01715 (BGM20_05060, BGM20_07875, BGM20_08840), as in step 1 of reaction sequence 3.
(2) Prephenate <=> 3-(4-Hydroxyphenyl)pyruvate. Prephenate + NAD+ <=> 3-(4-Hydroxyphenyl)pyruvate + CO2 + NADH + H+ (R01728, EC 1.3.1.12). Catalysed by prephenate dehydrogenase: BGM20_05020.
(3) 3-(4-Hydroxyphenyl)pyruvate <=> L-Tyrosine. L-Tyrosine + 2-Oxoglutarate <=> 3-(4-Hydroxyphenyl)pyruvate + L-Glutamate (R00734, EC 2.6.1.1, 2.6.1.9). Catalysed by aspartate aminotransferase: BGM20_04900; histidinol-phosphate aminotransferase: BGM20_05025; aspartate aminotransferase: BGM20_20065.

Further reactions:
* L-Arogenate => L-Phenylalanine. L-Arogenate <=> L-Phenylalanine + H2O + CO2 (R00691, EC 4.2.1.51). Catalysed by prephenate dehydratase: BGM20_07870.
* Indoleglycerol phosphate <=> Indole. Indoleglycerol phosphate <=> Indole + D-Glyceraldehyde 3-phosphate (R02340, EC 4.2.1.20). Catalysed by tryptophan synthase alpha chain: BGM20_05030; tryptophan synthase beta chain: BGM20_05035.
* Indole => L-Tryptophan. L-Serine + Indole <=> L-Tryptophan + H2O (R00674, EC 4.2.1.20). Catalysed by tryptophan synthase alpha chain: BGM20_05030; tryptophan synthase beta chain: BGM20_05035.

This pathway is Phenylalanine, tyrosine and tryptophan biosynthesis - Alkalicoccobacillus gibsonii.
KEGG pathway bgi00400
Class: Metabolism > Amino acid metabolism
